IMP biosynthesis via de novo pathway in Asbolus verrucosus

Class: Purine metabolism. Proteins placed by automatic annotation (unreviewed entries).

Sub-pathway: 5-amino-1-(5-phospho-D-ribosyl)imidazole from N(2)-formyl-N(1)-(5-phospho-D-ribosyl)glycinamide
Step 1 of 2: phosphoribosylformylglycinamidine synthase (EC 6.3.5.3). Genes: BDFB_004977 (A0A482WA88)
  N(2)-formyl-N(1)-(5-phospho-beta-D-ribosyl)glycinamide + L-glutamine + ATP + H2O = 2-formamido-N(1)-(5-O-phospho-beta-D-ribosyl)acetamidine + L-glutamate + ADP + phosphate + H(+) [RHEA:17129]
Step 2 of 2: phosphoribosylformylglycinamidine cyclo-ligase (EC 6.3.3.1); phosphoribosylamine--glycine ligase (EC 6.3.4.13); phosphoribosylglycinamide formyltransferase 1 (EC 2.1.2.2). Genes: BDFB_004686 (A0A482VLB0)
  2-formamido-N(1)-(5-O-phospho-beta-D-ribosyl)acetamidine + ATP = 5-amino-1-(5-phospho-beta-D-ribosyl)imidazole + ADP + phosphate + H(+) [RHEA:23032]
  5-phospho-beta-D-ribosylamine + glycine + ATP = N(1)-(5-phospho-beta-D-ribosyl)glycinamide + ADP + phosphate + H(+) [RHEA:17453]
  N(1)-(5-phospho-beta-D-ribosyl)glycinamide + (6R)-10-formyltetrahydrofolate = N(2)-formyl-N(1)-(5-phospho-beta-D-ribosyl)glycinamide + (6S)-5,6,7,8-tetrahydrofolate + H(+) [RHEA:15053]

Sub-pathway: 5-amino-1-(5-phospho-D-ribosyl)imidazole-4-carboxamide from 5-amino-1-(5-phospho-D-ribosyl)imidazole-4-carboxylate
Step 2 of 2: adenylosuccinate lyase (EC 4.3.2.2). Genes: BDFB_005829 (A0A482W690)
  (2S)-2-[5-amino-1-(5-phospho-beta-D-ribosyl)imidazole-4-carboxamido]succinate = 5-amino-1-(5-phospho-beta-D-ribosyl)imidazole-4-carboxamide + fumarate [RHEA:23920]
  N(6)-(1,2-dicarboxyethyl)-AMP = fumarate + AMP [RHEA:16853]

Sub-pathway: IMP from 5-formamido-1-(5-phospho-D-ribosyl)imidazole-4-carboxamide
Step 1 of 1: IMP cyclohydrolase (EC 3.5.4.10); phosphoribosylaminoimidazolecarboxamide formyltransferase (EC 2.1.2.3). Genes: BDFB_009821 (A0A482W7E3)
  IMP + H2O = 5-formamido-1-(5-phospho-D-ribosyl)imidazole-4-carboxamide [RHEA:18445]
  (6R)-10-formyltetrahydrofolate + 5-amino-1-(5-phospho-beta-D-ribosyl)imidazole-4-carboxamide = 5-formamido-1-(5-phospho-D-ribosyl)imidazole-4-carboxamide + (6S)-5,6,7,8-tetrahydrofolate [RHEA:22192]
  10-formyldihydrofolate + 5-amino-1-(5-phospho-beta-D-ribosyl)imidazole-4-carboxamide = 5-formamido-1-(5-phospho-D-ribosyl)imidazole-4-carboxamide + 7,8-dihydrofolate [RHEA:59144]

Sub-pathway: N(1)-(5-phospho-D-ribosyl)glycinamide from 5-phospho-alpha-D-ribose 1-diphosphate
Step 1 of 2: amidophosphoribosyltransferase (EC 2.4.2.14). Genes: BDFB_008259 (A0A482VM59), BDFB_010405 (A0A482W5F6)
  5-phospho-beta-D-ribosylamine + L-glutamate + diphosphate = 5-phospho-alpha-D-ribose 1-diphosphate + L-glutamine + H2O [RHEA:14905]

Not placed at a step:
Other members. Genes: BDFB_008425 (A0A482VFW3)
